Pathway: Peptidoglycan biosynthesis - Mixta theicola
KEGG pathway mthi00550
Organism: Mixta theicola (Prokaryotes > Bacteria > Enterobacteria > Mixta)
Genes are placed on KEGG's reference pathway by orthology. The organism may not use every step.
Class: Metabolism > Glycan biosynthesis and metabolism

## Reactions
* UDP-N-acetyl-alpha-D-glucosamine => UDP-N-acetyl-3-(1-carboxyvinyl)-D-glucosamine. Phosphoenolpyruvate + UDP-N-acetyl-alpha-D-glucosamine <=> UDP-N-acetyl-3-(1-carboxyvinyl)-D-glucosamine + Orthophosphate (R00660, EC 2.5.1.7). Catalysed by UDP-N-acetylglucosamine 1-carboxyvinyltransferase: murA (C7M52_02996).
* UDP-N-acetyl-3-(1-carboxyvinyl)-D-glucosamine => UDP-N-acetylmuramate. UDP-N-acetylmuramate + NAD+ <=> UDP-N-acetyl-3-(1-carboxyvinyl)-D-glucosamine + NADH + H+ (R03191, EC 1.3.1.98). Catalysed by UDP-N-acetylmuramate dehydrogenase: murB (C7M52_03849).
* UDP-N-acetylmuramate => UDP-N-acetylmuramoyl-L-alanine. ATP + UDP-N-acetylmuramate + L-Alanine <=> ADP + Orthophosphate + UDP-N-acetylmuramoyl-L-alanine (R03193, EC 6.3.2.8). Catalysed by UDP-N-acetylmuramate--alanine ligase: murC (C7M52_02690).
* UDP-N-acetylmuramoyl-L-alanine => UDP-N-acetylmuramoyl-L-alanyl-D-glutamate. ATP + UDP-N-acetylmuramoyl-L-alanine + D-Glutamate <=> ADP + Orthophosphate + UDP-N-acetylmuramoyl-L-alanyl-D-glutamate (R02783, EC 6.3.2.9). Catalysed by UDP-N-acetylmuramoylalanine--D-glutamate ligase: murD (C7M52_02693).
* UDP-N-acetylmuramoyl-L-alanyl-gamma-D-glutamyl-L-lysine + D-Alanyl-D-alanine => UDPMurNAc(oyl-L-Ala-D-gamma-Glu-L-Lys-D-Ala-D-Ala). ATP + UDP-N-acetylmuramoyl-L-alanyl-gamma-D-glutamyl-L-lysine + D-Alanyl-D-alanine <=> ADP + Orthophosphate + UDPMurNAc(oyl-L-Ala-D-gamma-Glu-L-Lys-D-Ala-D-Ala) (R04573, EC 6.3.2.10). Catalysed by UDP-N-acetylmuramoyl-tripeptide--D-alanyl-D-alanine ligase: murF (C7M52_02695).
* UDPMurNAc(oyl-L-Ala-D-gamma-Glu-L-Lys-D-Ala-D-Ala) + di-trans,poly-cis-Undecaprenyl phosphate => MurAc(oyl-L-Ala-D-gamma-Glu-L-Lys-D-Ala-D-Ala)-diphospho-undecaprenol. UDPMurNAc(oyl-L-Ala-D-gamma-Glu-L-Lys-D-Ala-D-Ala) + di-trans,poly-cis-Undecaprenyl phosphate <=> UMP + MurAc(oyl-L-Ala-D-gamma-Glu-L-Lys-D-Ala-D-Ala)-diphospho-undecaprenol (R05629, EC 2.7.8.13). Catalysed by phospho-N-acetylmuramoyl-pentapeptide-transferase: mraY (C7M52_02694).
* MurAc(oyl-L-Ala-D-gamma-Glu-L-Lys-D-Ala-D-Ala)-diphospho-undecaprenol => Undecaprenyl-diphospho-N-acetylmuramoyl-(N-acetylglucosamine)-L-alanyl-gamma-D-glutamyl-L-lysyl-D-alanyl-D-alanine. MurAc(oyl-L-Ala-D-gamma-Glu-L-Lys-D-Ala-D-Ala)-diphospho-undecaprenol + UDP-N-acetyl-alpha-D-glucosamine <=> Undecaprenyl-diphospho-N-acetylmuramoyl-(N-acetylglucosamine)-L-alanyl-gamma-D-glutamyl-L-lysyl-D-alanyl-D-alanine + UDP (R05662, EC 2.4.1.227). Catalysed by UDP-N-acetylglucosamine--N-acetylmuramyl-(pentapeptide) pyrophosphoryl-undecaprenol N-acetylglucosamine transferase: murG (C7M52_02691).
* UDP-N-acetylmuramoyl-L-alanyl-D-glutamate => UDP-N-acetylmuramoyl-L-alanyl-gamma-D-glutamyl-meso-2,6-diaminopimelate. ATP + UDP-N-acetylmuramoyl-L-alanyl-D-glutamate + meso-2,6-Diaminoheptanedioate <=> ADP + Orthophosphate + UDP-N-acetylmuramoyl-L-alanyl-gamma-D-glutamyl-meso-2,6-diaminopimelate (R02788, EC 6.3.2.13). Catalysed by UDP-N-acetylmuramoyl-L-alanyl-D-glutamate--2,6-diaminopimelate ligase: murE (C7M52_02696).
* UDP-N-acetylmuramoyl-L-alanyl-gamma-D-glutamyl-meso-2,6-diaminopimelate + D-Alanyl-D-alanine => UDP-N-acetylmuramoyl-L-alanyl-D-glutamyl-6-carboxy-L-lysyl-D-alanyl-D-alanine. ATP + UDP-N-acetylmuramoyl-L-alanyl-gamma-D-glutamyl-meso-2,6-diaminopimelate + D-Alanyl-D-alanine <=> ADP + Orthophosphate + UDP-N-acetylmuramoyl-L-alanyl-D-glutamyl-6-carboxy-L-lysyl-D-alanyl-D-alanine (R04617, EC 6.3.2.10). Catalysed by UDP-N-acetylmuramoyl-tripeptide--D-alanyl-D-alanine ligase: murF.
* UDP-N-acetylmuramoyl-L-alanyl-D-glutamyl-6-carboxy-L-lysyl-D-alanyl-D-alanine + di-trans,poly-cis-Undecaprenyl phosphate => Undecaprenyl-diphospho-N-acetylmuramoyl-L-alanyl-D-glutamyl-meso-2,6-diaminopimeloyl-D-alanyl-D-alanine. UDP-N-acetylmuramoyl-L-alanyl-D-glutamyl-6-carboxy-L-lysyl-D-alanyl-D-alanine + di-trans,poly-cis-Undecaprenyl phosphate <=> UMP + Undecaprenyl-diphospho-N-acetylmuramoyl-L-alanyl-D-glutamyl-meso-2,6-diaminopimeloyl-D-alanyl-D-alanine (R05630, EC 2.7.8.13). Catalysed by phospho-N-acetylmuramoyl-pentapeptide-transferase: mraY.
* Undecaprenyl-diphospho-N-acetylmuramoyl-L-alanyl-D-glutamyl-meso-2,6-diaminopimeloyl-D-alanyl-D-alanine => Undecaprenyl-diphospho-N-acetylmuramoyl-(N-acetylglucosamine)-L-alanyl-D-glutamyl-meso-2,6-diaminopimeloyl-D-alanyl-D-alanine. Undecaprenyl-diphospho-N-acetylmuramoyl-L-alanyl-D-glutamyl-meso-2,6-diaminopimeloyl-D-alanyl-D-alanine + UDP-N-acetyl-alpha-D-glucosamine <=> Undecaprenyl-diphospho-N-acetylmuramoyl-(N-acetylglucosamine)-L-alanyl-D-glutamyl-meso-2,6-diaminopimeloyl-D-alanyl-D-alanine + UDP (R05032, EC 2.4.1.227). Catalysed by UDP-N-acetylglucosamine--N-acetylmuramyl-(pentapeptide) pyrophosphoryl-undecaprenol N-acetylglucosamine transferase: murG.
* UDP-N-acetyl-3-(1-carboxyvinyl)-D-glucosamine => UDP-N-acetylmuramate. UDP-N-acetylmuramate + NADP+ <=> UDP-N-acetyl-3-(1-carboxyvinyl)-D-glucosamine + NADPH + H+ (R03192, EC 1.3.1.98). Catalysed by UDP-N-acetylmuramate dehydrogenase: murB.
* D-Alanine <=> D-Alanyl-D-alanine. ATP + 2 D-Alanine <=> ADP + Orthophosphate + D-Alanyl-D-alanine (R01150, EC 6.3.2.4). Catalysed by D-alanine-D-alanine ligase: ddl (C7M52_02689).
* trans,trans-Farnesyl diphosphate => di-trans,poly-cis-Undecaprenyl diphosphate. trans,trans-Farnesyl diphosphate + 8 Isopentenyl diphosphate <=> di-trans,poly-cis-Undecaprenyl diphosphate + 8 Diphosphate (R06447, EC 2.5.1.31). Catalysed by undecaprenyl diphosphate synthase: uppS (C7M52_02584).
* di-trans,poly-cis-Undecaprenyl diphosphate => di-trans,poly-cis-Undecaprenyl phosphate. di-trans,poly-cis-Undecaprenyl diphosphate + H2O <=> di-trans,poly-cis-Undecaprenyl phosphate + Orthophosphate (R05627, EC 3.6.1.27). Catalysed by undecaprenyl-diphosphatase: uppP (C7M52_00092); undecaprenyl-diphosphatase: ybjG (C7M52_02050).

## Other genes on the map
* mtgA (C7M52_03014): Biosynthetic peptidoglycan transglycosylase [K03814; EC 2.4.99.28]
* mrcA (C7M52_03175): Penicillin-binding protein 1A [K05366; EC 2.4.99.28, 3.4.16.4]
* mrcB (C7M52_02608): Penicillin-binding protein 1B [K05365; EC 2.4.99.28, 3.4.16.4]
* pbpC (C7M52_00505): Penicillin-binding protein 1C [K05367; EC 2.4.99.28]
* ftsW (C7M52_02692): putative peptidoglycan glycosyltransferase FtsW [K03588; EC 2.4.99.28]
* mrdB (C7M52_02234): Peptidoglycan glycosyltransferase MrdB [K05837; EC 2.4.99.28]
* mrdA (C7M52_02233): Peptidoglycan D,D-transpeptidase MrdA [K05515; EC 3.4.16.4]
* ftsI_1 (C7M52_00260): Peptidoglycan D,D-transpeptidase FtsI [K03587; EC 3.4.16.4]
* ftsI_2 (C7M52_02697): Peptidoglycan D,D-transpeptidase FtsI [K03587; EC 3.4.16.4]
* dacD (C7M52_00960): D-alanyl-D-alanine carboxypeptidase DacD [K07258; EC 3.4.16.4]
* dacC (C7M52_02052): D-alanyl-D-alanine carboxypeptidase DacC [K07258; EC 3.4.16.4]
* dacA (C7M52_02236): D-alanyl-D-alanine carboxypeptidase DacA [K07258; EC 3.4.16.4]
* dacB (C7M52_02987): D-alanyl-D-alanine carboxypeptidase DacB [K07259; EC 3.4.16.4, 3.4.21.-]
